5-phospho-alpha-D-ribose 1-diphosphate biosynthesis in Agrobacterium bohemicum

Class: Metabolic intermediate biosynthesis. Proteins placed by automatic annotation (unreviewed entries).

Sub-pathway: 5-phospho-alpha-D-ribose 1-diphosphate from D-ribose 5-phosphate (route I)
Step 1 of 1: ribose-phosphate diphosphokinase (EC 2.7.6.1). Genes: prs (ATO67_04595, A0A135P3E1)
  D-ribose 5-phosphate + ATP = 5-phospho-alpha-D-ribose 1-diphosphate + AMP + H(+) [RHEA:15609]

Sub-pathway: 5-phospho-alpha-D-ribose 1-diphosphate from D-ribose 5-phosphate (route II)
Step 3 of 3: ribose 1,5-bisphosphate phosphokinase (EC 2.7.4.23). Genes: phnN (ATO67_12855, A0A135NYY9)
  alpha-D-ribose 1,5-bisphosphate + ATP = 5-phospho-alpha-D-ribose 1-diphosphate + ADP [RHEA:20109]

Not placed at a step:
Member: phosphopentomutase (EC 5.4.2.7). Genes: deoB (ATO67_12690, A0A135NYY4)
  2-deoxy-alpha-D-ribose 1-phosphate = 2-deoxy-D-ribose 5-phosphate [RHEA:27658]
  alpha-D-ribose 1-phosphate = D-ribose 5-phosphate [RHEA:18793]
